A KEGG organism pathway
Organism: Sporomusa silvacetica (Prokaryotes > Bacteria > other Bacillota > Sporomusa)
Derived from the reference map by orthology, which does not show that the pathway is active here.
Only part of this genome's gene assignments is listed here.

Genes
ligA (SPSIL_036490): DNA ligase (NAD+) [K01972; EC 6.5.1.2]
dnaC (SPSIL_058610): replicative DNA helicase [K02314; EC 5.6.2.3]
dnaG_3 (SPSIL_026780): DNA primase [K02316; EC 2.7.7.101]
polA (SPSIL_030860): DNA polymerase I [K02335; EC 2.7.7.7]
dnaE (SPSIL_031320): DNA polymerase III subunit alpha [K02337; EC 2.7.7.7]
dnaN (SPSIL_000020): DNA polymerase III subunit beta [K02338; EC 2.7.7.7]
yqeN (SPSIL_025930): DNA polymerase III subunit delta [K02340; EC 2.7.7.7]
ruvB_2 (SPSIL_053380): DNA polymerase III subunit gamma/tau [K02343; EC 2.7.7.7]
rnhB (SPSIL_022430): ribonuclease HII [K03470; EC 3.1.26.4]

Name of this pathway: DNA replication - Sporomusa silvacetica
KEGG pathway ssid03030
Class: Genetic Information Processing > Replication and repair
